Atrazine degradation - Amycolatopsis japonica
KEGG pathway aja00791
Organism: Amycolatopsis japonica (Prokaryotes > Bacteria > Actinomycetota > Amycolatopsis)
Genes are placed on KEGG's reference pathway by orthology. The organism may not use every step.
Class: Metabolism > Xenobiotics biodegradation and metabolism

Reactions:
- Urea => CO2. Urea + H2O <=> CO2 + 2 Ammonia (R00131, EC 3.5.1.5). Catalysed by urease subunit alpha: ureC (AJAP_02830); urease subunit beta: AJAP_02825; urease subunit gamma: AJAP_02820.
- Urea => Urea-1-carboxylate. ATP + Urea + HCO3- <=> ADP + Orthophosphate + Urea-1-carboxylate (R00774, EC 6.3.4.6). Catalysed by urea/guanidine carboxylase: AJAP_25720.
- Urea-1-carboxylate => CO2. Urea-1-carboxylate + H2O <=> 2 CO2 + 2 Ammonia (R00005, EC 3.5.1.54). Catalysed by allophanate hydrolase: AJAP_25725, AJAP_27500.
- Urea => HCO3-. Urea + 2 H2O <=> HCO3- + 2 Ammonia (R13420, EC 3.5.1.5). Catalysed by urease subunit alpha: ureC; urease subunit beta: AJAP_02825; urease subunit gamma: AJAP_02820.
- ATP + Guanidine + HCO3- <=> ADP + Orthophosphate + Carboxyguanidine (R13626, EC 6.3.4.26). Catalysed by urea/guanidine carboxylase: AJAP_25720.
- Carboxyguanidine + H2O <=> Urea-1-carboxylate + Ammonia (R13628, EC 3.5.1.140). Catalysed by carboxyguanidine deiminase: AJAP_25710; carboxyguanidine deiminase: AJAP_25715.
